AGORA2 Eggerthella lenta MR1n12: NAD metabolism
Organism: Eggerthella lenta MR1n12
13 reactions and 20 genes.

- ATP + NAD+ => ADP + H+ + NADP+ in the cytosol. NAD Kinase (EC 2.7.1.23), encoded by Eggerthella_lenta_MR1n12.CDS.1163 or Eggerthella_lenta_MR1n12.CDS.1163_CDS. Rhea 18632; KEGG R00104; MetaNetX MNXR101882.
- dTTP + NAD+ => dTDP + H+ + NADP+ in the cytosol. NAD kinase (dTTP) (EC 2.7.1.23), encoded by Eggerthella_lenta_MR1n12.CDS.1163 or Eggerthella_lenta_MR1n12.CDS.1163_CDS. MetaNetX MNXR94325.
- ATP + H+ + NMN => NAD+ + Diphosphate in the cytosol. nicotinamide-nucleotide adenylyltransferase (EC 2.7.7.1, 2.7.7.18), encoded by Eggerthella_lenta_MR1n12.CDS.721_CDS or Eggerthella_lenta_MR1n12.CDS.721. Rhea 21363; KEGG R00137; MetaNetX MNXR95841.
- ADP + H+ + NMN => ATP + N-Ribosylnicotinamide in the cytosol. NMN phosphatase (EC 3.1.3.2), encoded by Eggerthella_lenta_MR1n12.CDS.17_CDS or Eggerthella_lenta_MR1n12.CDS.17. MetaNetX MNXR4644.
- phosphate + N-Ribosylnicotinamide <=> H+ + Nicotinamide + alpha-D-Ribose 1-phosphate in the cytosol. Purine-Nucleoside Phosphorylase (EC 2.4.2.-, 2.4.2.1), encoded by Eggerthella_lenta_MR1n12.CDS.3220_CDS or Eggerthella_lenta_MR1n12.CDS.3220. KEGG R02294; MetaNetX MNXR103048.
- H2O + Nicotinamide => Nicotinate + Ammonium in the cytosol. nicotinamidase (EC 3.5.1.19), encoded by Eggerthella_lenta_MR1n12.CDS.3051_CDS or Eggerthella_lenta_MR1n12.CDS.3051 or Eggerthella_lenta_MR1n12.CDS.1392 or Eggerthella_lenta_MR1n12.CDS.1392_CDS. MetaNetX MNXR83458.
- H+ + Nicotinate + 5-Phospho-alpha-D-ribose 1-diphosphate => Nicotinate D-ribonucleotide + Diphosphate in the cytosol. NAPRTase (EC 2.4.2.11), encoded by Eggerthella_lenta_MR1n12.CDS.1621 or Eggerthella_lenta_MR1n12.CDS.1621_CDS. MetaNetX MNXR101910.
- ATP + H+ + Nicotinate D-ribonucleotide => Deamino-NAD+ + Diphosphate in the cytosol. Nicotinate-Nucleotide Adenylyltransferase (EC 2.7.7.1, 2.7.7.18), encoded by (Eggerthella_lenta_MR1n12.CDS.721 or Eggerthella_lenta_MR1n12.CDS.721_CDS) or (Eggerthella_lenta_MR1n12.CDS.721 or Eggerthella_lenta_MR1n12.CDS.721_CDS). Rhea 22863; KEGG R03005; MetaNetX MNXR101978.
- ATP + Deamino-NAD+ + Ammonium => AMP + H+ + NAD+ + Diphosphate in the cytosol. NAD synthase (nh3) (EC 6.3.1.5, 6.3.5.1), encoded by Eggerthella_lenta_MR1n12.CDS.2027 or Eggerthella_lenta_MR1n12.CDS.2027_CDS. Rhea 21191; KEGG R00189; MetaNetX MNXR101897.
- 5,6-Dimethylbenzimidazole + Nicotinate D-ribonucleotide => N1-(5-Phospho-alpha-D-ribosyl)-5,6-dimethylbenzimidazole + H+ + Nicotinate in the cytosol. Nicotinate-nucleotide dimethylbenzimidazole phosphoribosyltransferase (EC 2.4.2.21), no gene assigned. MetaNetX MNXR3837.
- H+ + Nicotinate + alpha-D-Ribose 1-phosphate <=> Nicotinate D-ribonucleoside + phosphate in the cytosol. nucleotide phosphatase (EC 2.4.2.1), encoded by Eggerthella_lenta_MR1n12.CDS.3220_CDS or Eggerthella_lenta_MR1n12.CDS.3220. MetaNetX MNXR3856.
- H2O + Nicotinate D-ribonucleotide => Nicotinate D-ribonucleoside + phosphate in the cytosol. Nicotinate D-Ribonucleotide Phosphohydrolase (EC 3.1.3.-, 3.1.3.5), encoded by Eggerthella_lenta_MR1n12.CDS.2669_CDS or Eggerthella_lenta_MR1n12.CDS.2669. Rhea 30938; KEGG R03346; MetaNetX MNXR102027.
- 2 H+ + 5-Phospho-alpha-D-ribose 1-diphosphate + quinolinate(2-) => CO2 + Nicotinate D-ribonucleotide + Diphosphate in the cytosol. Nicotinate-Nucleotide Diphosphorylase (Carboxylating) (EC 2.4.2.19), encoded by Eggerthella_lenta_MR1n12.CDS.386 or Eggerthella_lenta_MR1n12.CDS.386_CDS. Rhea 12736; KEGG R03348; MetaNetX MNXR101980.